Chloroalkane and chloroalkene degradation - Thermobifida fusca
KEGG pathway tfu00625
Organism: Thermobifida fusca (Prokaryotes > Bacteria > Actinomycetota > Thermobifida)
Derived from the reference map by orthology, which does not show that the pathway is active here.
Class: Metabolism > Xenobiotics biodegradation and metabolism

[Reactions]
Formaldehyde => Formate. Formaldehyde + NAD+ + H2O <=> Formate + NADH + H+ (R00604, EC 1.2.1.46). Catalysed by glutathione-independent formaldehyde dehydrogenase: Tfu_3025.
Chloroacetaldehyde => Chloroacetic acid. Chloroacetaldehyde + NAD+ + H2O <=> Chloroacetic acid + NADH + H+ (R05286, EC 1.2.1.3). Catalysed by aldehyde dehydrogenase (NAD+): Tfu_1471, Tfu_1776.
trans-3-Chloro-2-propene-1-ol => trans-3-Chloroallyl aldehyde. trans-3-Chloro-2-propene-1-ol + NAD+ <=> trans-3-Chloroallyl aldehyde + NADH + H+ (R05233, EC 1.1.1.1). Catalysed by S-(hydroxymethyl)glutathione dehydrogenase / alcohol dehydrogenase: Tfu_1270, Tfu_1775; alcohol dehydrogenase, propanol-preferring: Tfu_1489, Tfu_2771.
trans-3-Chloroallyl aldehyde => trans-3-Chloroacrylic acid. trans-3-Chloroallyl aldehyde + H2O <=> trans-3-Chloroacrylic acid + 2 H+ (R05237, EC 1.2.1.3). Catalysed by aldehyde dehydrogenase (NAD+): Tfu_1471, Tfu_1776.
cis-3-Chloro-2-propene-1-ol => cis-3-Chloroallyl aldehyde. cis-3-Chloro-2-propene-1-ol + NAD+ <=> cis-3-Chloroallyl aldehyde + NADH + H+ (R05234, EC 1.1.1.1). Catalysed by S-(hydroxymethyl)glutathione dehydrogenase / alcohol dehydrogenase: Tfu_1270, Tfu_1775; alcohol dehydrogenase, propanol-preferring: Tfu_1489, Tfu_2771.
cis-3-Chloroallyl aldehyde => cis-3-Chloroacrylic acid. cis-3-Chloroallyl aldehyde + H2O <=> cis-3-Chloroacrylic acid + 2 H+ (R05238, EC 1.2.1.3). Catalysed by aldehyde dehydrogenase (NAD+): Tfu_1471, Tfu_1776.
